Klebsiella pneumoniae AR_0143
=============================

Carbohydrate-active enzymes of this genome, by CAZy family (locus or protein name [GenBank protein]).
Taxonomy ID: 573
Lineage: cellular organisms; Bacteria; Pseudomonadati; Pseudomonadota; Gammaproteobacteria; Enterobacterales; Enterobacteriaceae; Klebsiella; complex; Klebsiella pneumoniae
Glycoside Hydrolases (GH) in 72 proteins; GlycosylTransferases (GT) in 45 proteins; Polysaccharide Lyases (PL) in 1 proteins; Carbohydrate Esterases (CE) in 5 proteins; Carbohydrate-Binding Modules (CBM) in 13 proteins

GH1 (8): AM390_26120 [ARX47122.1]; AM390_06225 [ARX43438.1]; AM390_26210 [ARX47139.1]; AM390_25170 [ARX46941.1]; AM390_24725 [ARX46858.1]; AM390_12155 [ARX44551.1]; AM390_00810 [ARX42458.1]; AM390_02395 [ARX42751.1]
GH2 (3): AM390_28500 (LacZ) [ARX47736.1]; AM390_09385 [ARX44035.1]; AM390_08165 (LacZ) [ARX43807.1]
GH3 (2): AM390_02435 [ARX42758.1]; AM390_10735 [ARX44291.1]
GH4 (7): AM390_20560 [ARX46080.1]; AM390_17635 [ARX47409.1]; AM390_09450 [ARX44047.1]; AM390_18345 [ARX45682.1]; AM390_20935 [ARX46153.1]; AM390_07730 [ARX43725.1]; AM390_09860 [ARX44127.1]
GH5+CBM35 (1): AM390_26115 [ARX47121.1]
GH8 (2): AM390_21620 [ARX46279.1]; AM390_21660 [ARX46286.1]
GH13 (4): AM390_03450 [ARX42938.1]; AM390_21360 [ARX46232.1]; AM390_17625 [ARX45549.1]; AM390_06890 [ARX43565.1]
GH18 (1): AM390_10030 [ARX44159.1]
GH19 (1): AM390_00155 [ARX42336.1]
GH23 (5): AM390_00385 [ARX42380.1]; AM390_24450 [ARX46805.1]; AM390_04410 (EmtA) [ARX43114.1]; AM390_18670 [ARX45741.1]; AM390_16615 [ARX47401.1]
GH23+CBM50+CBM50 (1): AM390_15435 [ARX45156.1]
GH24 (3): AM390_23895 [ARX46704.1]; AM390_03815 [ARX43004.1]; AM390_10275 [ARX44206.1]
GH31 (2): AM390_20925 [ARX46151.1]; AM390_12125 [ARX44545.1]
GH32 (2): AM390_13945 [ARX44878.1]; AM390_25110 [ARX47453.1]
GH36 (1): AM390_19920 [ARX45962.1]
GH37 (2): AM390_04420 (TreA) [ARX43116.1]; AM390_21725 (TreF) [ARX46298.1]
GH42 (2): AM390_14360 [ARX44954.1]; AM390_17815 [ARX45585.1]
GH43 (1): AM390_16010 [ARX45260.1]
GH43+CBM91 (2): AM390_17305 [ARX45496.1]; AM390_24300 [ARX46780.1]
GH53 (1): AM390_14365 [ARX44955.1]
GH77 (1): AM390_22210 [ARX46388.1]
GH78 (2): AM390_06960 [ARX43579.1]; AM390_06615 [ARX43513.1]
GH102 (1): AM390_25625 [ARX47026.1]
GH103 (1): AM390_26295 [ARX47156.1]
GH105 (1): AM390_03615 [ARX42968.1]
GH186 (2): AM390_10950 (MdoG) [ARX44334.1]; AM390_06315 (MdoD) [ARX43456.1]
GHnc (8): AM390_29690 [ARX47939.1]; AM390_21370 [ARX46233.1]; AM390_28850 [ARX47791.1]; AM390_27635 [ARX47578.1]; AM390_03190 [ARX42896.1]; AM390_09250 (fragment) [ARX44009.1]; AM390_09245 (fragment) [ARX44008.1]; AM390_10780 [ARX44300.1]
GT2 (10): AM390_21160 [ARX46193.1]; AM390_02845 [ARX42832.1]; AM390_10945 [ARX44333.1]; AM390_09355 [ARX44029.1]; AM390_21650 (BcsA) [ARX46285.1]; AM390_21235 [ARX46208.1]; AM390_21170 [ARX46195.1]; AM390_02825 [ARX42830.1]; AM390_18295 [ARX45673.1]; AM390_21905 [ARX46330.1]
GT4 (5): AM390_02735 [ARX42813.1]; AM390_21180 [ARX46197.1]; AM390_02740 [ARX42814.1]; AM390_11360 [ARX44407.1]; AM390_21175 [ARX46196.1]
GT4+GT2 (1): AM390_17325 [ARX45499.1]
GT5 (1): AM390_22165 [ARX46379.1]
GT9 (5): AM390_21210 [ARX46203.1]; AM390_10140 [ARX44181.1]; AM390_21185 [ARX46198.1]; AM390_21215 [ARX46204.1]; AM390_21195 [ARX46200.1]
GT19 (1): AM390_15590 [ARX45179.1]
GT20 (1): AM390_03600 [ARX42965.1]
GT26 (1): AM390_19430 [ARX45874.1]
GT28 (1): AM390_16110 [ARX45280.1]
GT30 (1): AM390_21165 [ARX46194.1]
GT35 (3): AM390_22170 [ARX46380.1]; AM390_22205 [ARX46387.1]; AM390_11305 [ARX44398.1]
GT51 (4): AM390_23105 [ARX46555.1]; AM390_00560 [ARX42413.1]; AM390_15750 [ARX45210.1]; AM390_22305 [ARX46405.1]
GT56 (1): AM390_19440 [ARX45876.1]
GT73 (1): AM390_21205 [ARX46202.1]
GT83 (1): AM390_21920 [ARX46333.1]
GT111+GT8 (1): AM390_02815 [ARX42828.1]
GT119 (2): AM390_16115 [ARX45281.1]; AM390_13100 [ARX44718.1]
GT120 (1): AM390_19435 [ARX45875.1]
GT121 (1): AM390_21200 [ARX46201.1]
GTnc (1): AM390_02745 [ARX42815.1]
PL22 (1): AM390_25085 [ARX46925.1]
CE4 (1): AM390_07170 [ARX43619.1]
CE4+GH153 (1): AM390_18290 (PgaB) [ARX47414.1]
CE8 (1): AM390_12465 [ARX44611.1]
CE9 (1): AM390_12930 [ARX44693.1]
CE11 (1): AM390_16080 [ARX45274.1]
CBM34+GH13 (1): AM390_14800 [ARX45040.1]
CBM41+CBM48+GH13 (1): AM390_15770 [ARX45213.1]
CBM48+GH13 (2): AM390_22150 [ARX46376.1]; AM390_22155 [ARX46377.1]
CBM50 (4): AM390_04040 [ARX43047.1]; AM390_07490 [ARX43680.1]; AM390_24815 [ARX46875.1]; AM390_25940 (NlpD) [ARX47087.1]